A KEGG organism pathway
Organism: Pseudomonas lalucatii (Prokaryotes > Bacteria > other Gammaproteobacteria > Pseudomonas)
Projected from a reference pathway through KEGG orthologs, so not all of it need apply to this organism.
Only part of this genome's gene assignments is listed here.

[Genes]
* ribA (I0D68_12480): (GenBank) GTP cyclohydrolase II [K01497; EC 3.5.4.25]
* I0D68_20780: 3-deoxy-7-phosphoheptulonate synthase [K01626; EC 2.5.1.54]
* I0D68_11915: anthranilate synthase component I [K01657; EC 4.1.3.27]
* I0D68_16255: long-chain fatty acid--CoA ligase [K01897; EC 6.2.1.3]
* secA (I0D68_14140): (GenBank) preprotein translocase subunit SecA [K03070; EC 7.4.2.8]
* secB (I0D68_07690): preprotein translocase subunit SecB [K03071]
* secY (I0D68_12280): preprotein translocase subunit SecY [K03076]
* yidC (I0D68_09530): YidC/Oxa1 family membrane protein insertase [K03217]
* hfq (I0D68_06890): host factor-I protein [K03666]
* I0D68_10525: Crp/Fnr family transcriptional regulator [K10914]
* crp (I0D68_11935): cAMP-activated global transcriptional regulator CRP [K10914]
* I0D68_16095: antibiotic biosynthesis monooxygenase [K11530; EC 5.3.1.32]
* I0D68_18680: N-acyl homoserine lactonase family protein [K13075; EC 3.1.1.81]
* I0D68_20390: APC family permease [K20265]
* trbB (I0D68_03780): (GenBank) P-type conjugative transfer ATPase TrbB [K20527; EC 7.4.2.8]
* I0D68_03790: VirB3 family type IV secretion system protein [K20529]

This pathway is Quorum sensing - Pseudomonas lalucatii.
KEGG pathway plau02024
Class: Cellular Processes > Cellular community - prokaryotes
